Organism: Martinezella lusitana. Proteins placed by automatic annotation (unreviewed entries).

Member: carnitine 3-dehydrogenase (EC 1.1.1.108). Genes: GA0061101_13222 (A0A1C3XCQ7), GR212_04875 (A0A6L9U494), GGD46_003459 (A0A7X0ISS3)
  carnitine + NAD(+) = 3-dehydrocarnitine + NADH + H(+) [RHEA:19265]

Pathway: carnitine metabolism (amine and polyamine metabolism) in Martinezella lusitana.
